Organism: Cucumis sativus
Source: MapMan bin assignment (MapMan store resource 536)

Genes assigned to this bin (1):
- csav3_3g017590

MapMan bin: Cellular respiration > oxidative phosphorylation > NADH dehydrogenase complex > non-core modules > alpha subcomplex > component NDUFA5/B13
Identifier: 2.4.1.4.1.4
Parent bin: Cellular respiration > oxidative phosphorylation > NADH dehydrogenase complex > non-core modules > alpha subcomplex
